L-Arabinose/Arabitol and D-Xylose/D,L-Xylulose/Xylitol metabolism in Aspergillus oryzae
Subsystem of Aory_draft (panAsp-GEM), a genome-scale metabolic model of Aspergillus oryzae. It holds 37 reactions and 23 genes.

1. Xylose reductase (r214), EC 1.1.1.21
   NADPH + D-xylose <-> xylitol + NADP(+)  (cytosol)
   Genes: AO090003000439

2. L-xylulose reductase (r208), EC 1.1.1.10
   L-xylulose + NADPH <-> xylitol + NADP(+)  (cytosol)
   Genes: AO090120000068

3. L-xylulose reductase (r209), EC 1.1.1.10
   L-xylulose + NADPH <-> xylitol + NADP(+)  (cytosol)
   Genes: AO090003000932

4. L-xylulose reductase (r210), EC 1.1.1.10
   L-xylulose + NADPH <-> xylitol + NADP(+)  (cytosol)
   Genes: AO090003000932

5. Xylose reductase (r215), EC 1.1.1.21
   NADPH + D-xylose <-> xylitol + NADP(+)  (cytosol)
   Genes: AO090103000232

6. D-Arabinose 1-dehydrogenase (NAD(P)) (r231), EC 1.1.1.117
   D-arabinose + NADP(+) -> D-arabinono-1,4-lactone + NADPH  (cytosol)
   Genes: AO090001000429

7. Xylitol dehydrogenase (r211), EC 1.1.1.9
   NADH + D-xylulose <-> NAD(+) + xylitol  (cytosol)
   Genes: AO090120000135

8. Xylitol dehydrogenase (r212), EC 1.1.1.9
   NADH + D-xylulose <-> NAD(+) + xylitol  (cytosol)
   Genes: AO090001000509

9. Xylitol dehydrogenase (r213), EC 1.1.1.9
   NADH + D-xylulose <-> NAD(+) + xylitol  (cytosol)
   Genes: AO090003000140

10. D-arabinitol 4-dehydrogenase (r216), EC 1.1.1.11
   D-arabinitol + NAD(+) <-> NADH + D-xylulose  (cytosol)
   Genes: AO090001000447

11. D-arabinitol 4-dehydrogenase (r217), EC 1.1.1.11
   D-arabinitol + NAD(+) <-> NADH + D-xylulose  (cytosol)
   Genes: AO090103000023

12. D-arabinitol 4-dehydrogenase (r218), EC 1.1.1.11
   D-arabinitol + NAD(+) <-> NADH + D-xylulose  (cytosol)
   Genes: AO090113000128

13. D-xylulose kinase (r232), EC 2.7.1.17
   ATP + D-xylulose -> ADP + D-xylulose 5-phosphate  (cytosol)
   Genes: AO090020000194

14. Transketolase (r233), EC 2.2.1.3
   formaldehyde + D-xylulose 5-phosphate <-> glycerone + D-glyceraldehyde 3-phosphate  (cytosol)
   Genes: AO090011000454

15. Transketolase (r234), EC 2.2.1.3
   formaldehyde + D-xylulose 5-phosphate <-> glycerone + D-glyceraldehyde 3-phosphate  (cytosol)
   Genes: AO090010000658

16. Transketolase (r235), EC 2.2.1.3
   formaldehyde + D-xylulose 5-phosphate <-> glycerone + D-glyceraldehyde 3-phosphate  (cytosol)
   Genes: AO090010000658

17. L-ribulose-5-phosphate 4-epimerase (r242), EC 5.1.3.4
   L-ribulose 5-phosphate <-> D-xylulose 5-phosphate  (cytosol)
   Genes: AO090003001009

18. L-ribulose-5-phosphate 4-epimerase (r243), EC 5.1.3.4
   L-ribulose 5-phosphate <-> D-xylulose 5-phosphate  (cytosol)
   Genes: AO090003000792

19. L-ribulose-5-phosphate 4-epimerase (r244), EC 5.1.3.4
   L-ribulose 5-phosphate <-> D-xylulose 5-phosphate  (cytosol)
   Genes: AO090003000929

20. D-arabinitol 4-dehydrogenase (r219), EC 1.1.1.12
   L-arabinitol + NAD(+) <-> L-xylulose + NADH  (cytosol)
   Genes: AO090001000447

21. D-arabinitol 4-dehydrogenase (r220), EC 1.1.1.12
   L-arabinitol + NAD(+) <-> L-xylulose + NADH  (cytosol)
   Genes: AO090103000023

22. D-arabinitol 4-dehydrogenase (r221), EC 1.1.1.12
   L-arabinitol + NAD(+) <-> L-xylulose + NADH  (cytosol)
   Genes: AO090113000128

23. D-Arabinose 1-dehydrogenase (NAD(P)) (r230), EC 1.1.1.117
   D-arabinose + NAD(+) -> D-arabinono-1,4-lactone + NADH  (cytosol)
   Genes: AO090003000464

24. Formaldehyde dehydrogenase (r236), EC 1.2.1.46
   formaldehyde + H2O + NAD(+) -> formate + NADH  (cytosol)
   Genes: AO090012000298

25. Formaldehyde dehydrogenase (r237), EC 1.2.1.46
   formaldehyde + H2O + NAD(+) -> formate + NADH  (cytosol)
   Genes: AO090012000298

26. Aldehyde reductase (r222), EC 1.1.1.21
   D-arabinose + NADPH -> D-arabinitol + NADP(+)  (cytosol)
   Genes: AO090001000481

27. Xylose reductase (r223), EC 1.1.1.21
   D-arabinose + NADPH -> D-arabinitol + NADP(+)  (cytosol)
   Genes: AO090103000232

28. Aldehyde reductase (r224), EC 1.1.1.21
   D-arabinose + NADPH -> D-arabinitol + NADP(+)  (cytosol)
   Genes: AO090003000211

29. Aldehyde reductase (r225), EC 1.1.1.21
   D-arabinose + NADPH -> D-arabinitol + NADP(+)  (cytosol)
   Genes: AO090003000798

30. Aldehyde reductase (r226), EC 1.1.1.21
   L-arabinose + NADPH -> L-arabinitol + NADP(+)  (cytosol)
   Genes: AO090001000481

31. Xylose reductase (r227), EC 1.1.1.21
   L-arabinose + NADPH -> L-arabinitol + NADP(+)  (cytosol)
   Genes: AO090103000232

32. Aldehyde reductase (r228), EC 1.1.1.21
   L-arabinose + NADPH -> L-arabinitol + NADP(+)  (cytosol)
   Genes: AO090003000211

33. Aldehyde reductase (r229), EC 1.1.1.21
   L-arabinose + NADPH -> L-arabinitol + NADP(+)  (cytosol)
   Genes: AO090003000798

34. D-ribulokinase (r238), EC 2.7.1.47
   ATP + D-ribulose -> ADP + D-ribulose 5-phosphate  (cytosol)
   Genes: AO090012000271

35. D-ribulokinase (r239), EC 2.7.1.47
   ATP + D-ribulose -> ADP + D-ribulose 5-phosphate  (cytosol)
   Genes: AO090012000271

36. D-ribulokinase (r240), EC 2.7.1.16
   ATP + L-ribulose -> ADP + L-ribulose 5-phosphate  (cytosol)
   Genes: AO090012000271

37. D-ribulokinase (r241), EC 2.7.1.16
   ATP + L-ribulose -> ADP + L-ribulose 5-phosphate  (cytosol)
   Genes: AO090012000271